AMP biosynthesis via salvage pathway in Ditibartonella choladocola

Class: Purine metabolism. Proteins placed by automatic annotation (unreviewed entries).

Sub-pathway: AMP from ADP
Step 1 of 1: adenylate kinase (EC 2.7.4.3). Genes: adk (BBC0122_013900, A0A1U9MIF3)
  AMP + ATP = 2 ADP [RHEA:12973]

Sub-pathway: AMP from adenine
Step 1 of 1: adenine phosphoribosyltransferase (EC 2.4.2.7). Genes: apt (BBC0122_016520, A0A1U9MIL9)
  AMP + diphosphate = 5-phospho-alpha-D-ribose 1-diphosphate + adenine [RHEA:16609]
